A KEGG organism pathway
Organism: Hymenobacter qilianensis (Prokaryotes > Bacteria > Bacteroidota > Hymenobacter)
The steps and any description are KEGG's general ones. This genome's genes are matched to them by orthology.

Genes
- H9L05_04925: cysteine desulfurase [K04487; EC 2.8.1.7]
- H9L05_13745: IscS subfamily cysteine desulfurase [K04487; EC 2.8.1.7]
- mnmA (H9L05_17575): tRNA 2-thiouridine(34) synthase MnmA [K00566; EC 2.8.1.13]
- H9L05_05850: molybdenum cofactor biosynthesis protein MoaE [K03635; EC 2.8.1.12]
- moaA (H9L05_05860): GTP 3',8-cyclase MoaA [K03639; EC 4.1.99.22]
- moaC (H9L05_05840): cyclic pyranopterin monophosphate synthase MoaC [K03637; EC 4.6.1.17]

This pathway is Sulfur relay system - Hymenobacter qilianensis.
KEGG pathway hqi04122
Class: Genetic Information Processing > Folding, sorting and degradation

Ubiquitin and ubiquitin-like proteins (Ubls) are signalling messengers that control many cellular functions, such as cell proliferation, apoptosis, and DNA repair. It is suggested that Ub-protein modification evolved from prokaryotic sulfurtransfer systems. Molybdenum cofactor (Moco) and thiamin are sulfur-containing cofactors whose biosynthesis includes a key sulfur transfer step that uses unique sulfur carrier proteins, MoaD and ThiS. Ubiquitin, MoaD, and ThiS are all structurally related proteins whose C-termini are activated through adenylation by homologous E1-like enzymes. s2T biosynthesis may share similar chemistry with Moco and thiamin synthesis. In Saccharomyces cerevisiae, Urm1 and Uba4 function as part of a ubl protein conjugation system, though they have sequence homology to bacterial sulfur-transfer enzymes and the ability to function in sulfur transfer.
